Hydrogen sulfide biosynthesis in Salimicrobium halophilum

Class: Sulfur metabolism. Proteins placed by automatic annotation (unreviewed entries).

Sub-pathway: sulfite from sulfate
Step 1 of 3: sulfate adenylyltransferase (EC 2.7.7.4). Genes: cysD (SAMN04490247_2012, A0A1G8TWZ1)
  sulfate + ATP + H(+) = adenosine 5'-phosphosulfate + diphosphate [RHEA:18133]
Step 1 of 3: sulfate adenylyltransferase (EC 2.7.7.4); adenylyl-sulfate kinase (EC 2.7.1.25). Genes: cysC (SAMN04490247_2013, A0A1G8TWU5)
  sulfate + ATP + H(+) = adenosine 5'-phosphosulfate + diphosphate [RHEA:18133]
  adenosine 5'-phosphosulfate + ATP = 3'-phosphoadenylyl sulfate + ADP + H(+) [RHEA:24152]

Sub-pathway: hydrogen sulfide from sulfite (NADPH route)
Step 1 of 1: assimilatory sulfite reductase (NADPH) (EC 1.8.1.2). Genes: cysI (SAMN04490247_2011, A0A1G8TWS4)
  hydrogen sulfide + 3 NADP(+) + 3 H2O = sulfite + 3 NADPH + 4 H(+) [RHEA:13801]
